Benzoate degradation - Microbacterium binotii
KEGG pathway mbin00362
Organism: Microbacterium binotii (Prokaryotes > Bacteria > Actinomycetota > Microbacterium)
Projected from a reference pathway through KEGG orthologs, so not all of it need apply to this organism.
Only part of this genome's gene assignments is listed here.
Class: Metabolism > Xenobiotics biodegradation and metabolism

Reactions
  Catechol => 2-Hydroxymuconate semialdehyde. Catechol + Oxygen <=> 2-Hydroxymuconate semialdehyde (R00816, EC 1.13.11.2). Catalysed by catechol 2,3-dioxygenase: LXM64_01880; catechol 2,3-dioxygenase: LXM64_09805.
  3-Oxoadipate => 3-Oxoadipyl-CoA. Succinyl-CoA + 3-Oxoadipate <=> Succinate + 3-Oxoadipyl-CoA (R02990, EC 2.8.3.6). Catalysed by 3-oxoadipate CoA-transferase, alpha subunit: LXM64_14615; 3-oxoadipate CoA-transferase, beta subunit: LXM64_14610.
  3-Oxoadipyl-CoA => Succinyl-CoA + Acetyl-CoA. Succinyl-CoA + Acetyl-CoA <=> CoA + 3-Oxoadipyl-CoA (R00829, EC 2.3.1.16). Catalysed by acetyl-CoA acyltransferase: LXM64_08985, LXM64_14170.
  3,4-Dihydroxybenzoate => 3-Carboxy-cis,cis-muconate. 3,4-Dihydroxybenzoate + Oxygen <=> 3-Carboxy-cis,cis-muconate (R01631, EC 1.13.11.3). Catalysed by protocatechuate 3,4-dioxygenase, alpha subunit: pcaG (LXM64_14670); protocatechuate 3,4-dioxygenase, beta subunit: pcaH (LXM64_14675).
  3-Carboxy-cis,cis-muconate => 2-Carboxy-2,5-dihydro-5-oxofuran-2-acetate. 2-Carboxy-2,5-dihydro-5-oxofuran-2-acetate <=> 3-Carboxy-cis,cis-muconate (R03307, EC 5.5.1.2). Catalysed by 3-carboxy-cis,cis-muconate cycloisomerase: LXM64_14665.
  2-Carboxy-2,5-dihydro-5-oxofuran-2-acetate <=> 2-Oxo-2,3-dihydrofuran-5-acetate. 2-Carboxy-2,5-dihydro-5-oxofuran-2-acetate <=> 2-Oxo-2,3-dihydrofuran-5-acetate + CO2 (R03470, EC 4.1.1.44). Catalysed by 4-carboxymuconolactone decarboxylase: pcaC (LXM64_14655).
  Parapyruvate => Pyruvate. Parapyruvate <=> 2 Pyruvate (R00008, EC 4.1.3.17). Catalysed by 4-hydroxy-4-methyl-2-oxoglutarate aldolase: LXM64_15065.
  4-Hydroxybenzoate <=> 3,4-Dihydroxybenzoate. 4-Hydroxybenzoate + Oxygen + NADPH + H+ <=> 3,4-Dihydroxybenzoate + NADP+ + H2O (R01298, EC 1.14.13.2). Catalysed by p-hydroxybenzoate 3-monooxygenase: LXM64_14690.
  3-Oxopimeloyl-CoA => Glutaryl-CoA. 3-Oxopimeloyl-CoA + CoA <=> Glutaryl-CoA + Acetyl-CoA (R05586, EC 2.3.1.16). Catalysed by acetyl-CoA acyltransferase: LXM64_08985, LXM64_14170.
  Glutaryl-CoA => Crotonoyl-CoA. Glutaryl-CoA + Electron-transferring flavoprotein <=> Crotonoyl-CoA + Reduced electron-transferring flavoprotein + CO2 (R02488, EC 1.3.8.6). Catalysed by glutaryl-CoA dehydrogenase: LXM64_12630, LXM64_14105, LXM64_14715.
  Crotonoyl-CoA => (S)-3-Hydroxybutanoyl-CoA. (S)-3-Hydroxybutanoyl-CoA <=> Crotonoyl-CoA + H2O (R03026, EC 4.2.1.17). Catalysed by enoyl-CoA hydratase: LXM64_14165.
  (S)-3-Hydroxybutanoyl-CoA => Acetoacetyl-CoA. (S)-3-Hydroxybutanoyl-CoA + NADP+ <=> Acetoacetyl-CoA + NADPH + H+ (R01976, EC 1.1.1.157). Catalysed by 3-hydroxybutyryl-CoA dehydrogenase: LXM64_08680.
  Acetoacetyl-CoA => Acetyl-CoA. 2 Acetyl-CoA <=> CoA + Acetoacetyl-CoA (R00238, EC 2.3.1.16, 2.3.1.9). Catalysed by acetyl-CoA C-acetyltransferase: LXM64_07140, LXM64_10730; acetyl-CoA acyltransferase: LXM64_08985, LXM64_14170.
  (1E)-4-Oxobut-1-ene-1,2,4-tricarboxylate => 4-Carboxy-4-hydroxy-2-oxoadipate. 4-Carboxy-4-hydroxy-2-oxoadipate <=> (1E)-4-Oxobut-1-ene-1,2,4-tricarboxylate + H2O (R04478, EC 4.2.1.83). Catalysed by 4-oxalomesaconate hydratase: LXM64_15060.
  4-Carboxy-4-hydroxy-2-oxoadipate <=> Oxaloacetate + Pyruvate (R00350, EC 4.1.3.17). Catalysed by 4-hydroxy-4-methyl-2-oxoglutarate aldolase: LXM64_15065.
  (1E)-4-Oxobut-1-ene-1,2,4-tricarboxylate <=> (1E,3E)-4-Hydroxybuta-1,3-diene-1,2,4-tricarboxylate (R07839, EC 5.3.2.8). Catalysed by 4-oxalomesaconate tautomerase: LXM64_15070.
  3-Sulfocatechol => 2-Hydroxymuconate. 3-Sulfocatechol + Oxygen + H2O <=> 2-Hydroxymuconate + Sulfite (R07795, EC 1.13.11.2). Catalysed by catechol 2,3-dioxygenase: LXM64_01880; catechol 2,3-dioxygenase: LXM64_09805.
